UDP-D-xylose biosynthesis

Organism: Selaginella moellendorffii
Source: Plant Reactome R-SMO-1119563

Inferred computationally, by protein orthology, from the curated rice pathway; names of forms and residue numbers follow that pathway's proteins.

Parent pathway: Carbohydrate metabolism

Steps in order:

1. UDP-glucose 6-dehydrogenase
Equation: UDP-Glc + H2O + 2 NAD+ → UDP-GlcA + 2 NADH
Takes place in: cytosol
Enzyme or catalyst: Homologues of UDP-glucose 6-dehydrogenase (LOC_OS12G25690.1), UDP-glucose 6-dehydrogenase activity (EC 1.1.1.22)
Where:
  UDP-Glc = UDP-alpha-D-glucose(2-)
  UDP-GlcA = UDP-alpha-D-glucuronate(3-)
  Homologues of UDP-glucose 6-dehydrogenase (LOC_OS12G25690.1) = any of LOC9652040, LOC9642991
Follows, from another pathway: UDP-glucose 4-epimerase (in Galactose degradation II)
Next: step 2

2. UDP-glucuronate decarboxylase
Equation: UDP-GlcA → UDP-Xyl + CO2
Takes place in: cytosol
Enzyme or catalyst: Homologues of NAD dependent epimerase/dehydratase family domain containing protein (LOC_OS03G16980.1), UDP-glucuronate decarboxylase activity (EC 4.1.1.35)
Where:
  UDP-Xyl = UDP-alpha-D-xylose(2-)
  Homologues of NAD dependent epimerase/dehydratase family domain containing protein (LOC_OS03G16980.1) = any of LOC9643730, LOC9648129

Genes (4): LOC9642991, LOC9643730, LOC9648129, LOC9652040